Pathway: Streptomycin biosynthesis - Shewanella psychromarinicola
KEGG pathway spsr00521
Organism: Shewanella psychromarinicola (Prokaryotes > Bacteria > other Gammaproteobacteria > Shewanella)
Genes are placed on KEGG's reference pathway by orthology. The organism may not use every step.
Class: Metabolism > Biosynthesis of other secondary metabolites

Streptomycin is an aminocyclitol-aminoglycoside antibiotic produced by Streptomyces griseus. Streptomycin consists of aminocyclitol (streptidine), 6-deoxyhexose (streptose), and N-methyl-L-glucosamine moieties, which are formed by independent biosynthetic pathways. All of the moieties are derived from D-glucose. The streptidine moiety is synthesized via myo-inositol, which is then oxidized at C-1 and transaminated to give scyllo-inosamine. After phosphorylation, the compound is transamidinated by arginine. The same procedure is repeated at the C-3 position. The streptose moiety is made from D-glucose via a dTDP-glucose pathway. The exact biosynthetic route for the N-methyl-L-glucosamine moiety is unknown, though the biosynthetic gene cluster have been proposed.

dTDP-L-Rha biosynthesis, Glc-1P => dTDP-L-Rha (module M00793, complete in this genome):
Step 1: D-Glucose 1-phosphate => dTDP-glucose. dTTP + D-Glucose 1-phosphate <=> Diphosphate + dTDP-glucose (R02328, EC 2.7.7.24). Catalysed by glucose-1-phosphate thymidylyltransferase: rfbA (EGC80_10750), rfbA (EGC80_10835), rfbA (EGC80_11900).
Step 2: dTDP-glucose => dTDP-4-oxo-6-deoxy-D-glucose. dTDP-glucose <=> dTDP-4-oxo-6-deoxy-D-glucose + H2O (R06513, EC 4.2.1.46). Catalysed by dTDP-glucose 4,6-dehydratase: rfbB (EGC80_10745), rfbB (EGC80_10830), rfbB (EGC80_11890).
Step 3: dTDP-4-oxo-6-deoxy-D-glucose <=> dTDP-4-dehydro-beta-L-rhamnose (R06514, EC 5.1.3.13). Catalysed by dTDP-4-dehydrorhamnose 3,5-epimerase: rfbC (EGC80_10755), rfbC (EGC80_10845), rfbC (EGC80_11895).
Step 4: dTDP-4-dehydro-beta-L-rhamnose => dTDP-L-rhamnose. dTDP-L-rhamnose + NADP+ <=> dTDP-4-dehydro-beta-L-rhamnose + NADPH + H+ (R02777, EC 1.1.1.133). Catalysed by dTDP-4-dehydrorhamnose reductase: rfbD (EGC80_11885).

Further reactions:
* D-Glucose 1-phosphate <=> D-Glucose 6-phosphate (R08639, EC 5.4.2.2). Catalysed by phosphoglucomutase: EGC80_16825.
* 1D-myo-Inositol 3-phosphate => myo-Inositol. 1D-myo-Inositol 3-phosphate + H2O <=> myo-Inositol + Orthophosphate (R01187, EC 3.1.3.25). Catalysed by myo-inositol-1(or 4)-monophosphatase: EGC80_19025.

Modules complete in this genome:
* dTDP-L-Rha biosynthesis, Glc-1P => dTDP-L-Rha (M00793)
